A KEGG organism pathway
Organism: Glaesserella parasuis SH0165 (Prokaryotes > Bacteria > other Gammaproteobacteria > Glaesserella)
Projected from a reference pathway through KEGG orthologs, so not all of it need apply to this organism.

[Reaction sequence 1]
(1) GTP => (8S)-3',8-Cyclo-7,8-dihydroguanosine 5'-triphosphate. GTP + S-Adenosyl-L-methionine + Reduced acceptor <=> (8S)-3',8-Cyclo-7,8-dihydroguanosine 5'-triphosphate + 5'-Deoxyadenosine + L-Methionine + Acceptor (R09394, EC 4.1.99.22). Catalysed by GTP 3',8-cyclase: moaA (HAPS_0436).
(2) (8S)-3',8-Cyclo-7,8-dihydroguanosine 5'-triphosphate => Precursor Z. (8S)-3',8-Cyclo-7,8-dihydroguanosine 5'-triphosphate + H2O <=> Precursor Z + Diphosphate (R11372, EC 4.6.1.17). Catalysed by cyclic pyranopterin monophosphate synthase: moaC (HAPS_0437).
(3) Precursor Z => Molybdopterin. Precursor Z + 2 Thiocarboxy-[sulfur-carrier protein] <=> Molybdopterin + 2 Sulfur-carrier protein (R09395, EC 2.8.1.12). Catalysed by molybdopterin synthase catalytic subunit: moaE (HAPS_0439).
(4) Molybdopterin => Adenylated molybdopterin. ATP + Molybdopterin <=> Diphosphate + Adenylated molybdopterin (R09726, EC 2.7.7.75). Catalysed by molybdopterin adenylyltransferase: mogA (HAPS_1303).
(5) Adenylated molybdopterin => Molybdoenzyme molybdenum cofactor. Adenylated molybdopterin + Molybdate <=> Molybdoenzyme molybdenum cofactor + AMP + H2O (R09735, EC 2.10.1.1). Catalysed by molybdopterin molybdotransferase: moeA (HAPS_0505).

[Reaction sequence 2 (genes listed for only part of it)]
(1) GTP => Formamidopyrimidine nucleoside triphosphate. Reaction R00428. No gene is listed for this step.
(2) Formamidopyrimidine nucleoside triphosphate => 2,5-Diaminopyrimidine nucleoside triphosphate. Reaction R05046. No gene is listed for this step.
(3) 2,5-Diaminopyrimidine nucleoside triphosphate => 2,5-Diamino-6-(5'-triphosphoryl-3',4'-trihydroxy-2'-oxopentyl)-amino-4-oxopyrimidine. Reaction R05048. No gene is listed for this step.
(4) 2,5-Diamino-6-(5'-triphosphoryl-3',4'-trihydroxy-2'-oxopentyl)-amino-4-oxopyrimidine => 7,8-Dihydroneopterin 3'-triphosphate. Reaction R04639. No gene is listed for this step.
(5) 7,8-Dihydroneopterin 3'-triphosphate => Dihydroneopterin phosphate. 7,8-Dihydroneopterin 3'-triphosphate + H2O <=> Dihydroneopterin phosphate + Diphosphate (R04638, EC 3.6.1.67). Catalysed by dihydroneopterin triphosphate diphosphatase: ntpA (HAPS_0944).
(6) Dihydroneopterin phosphate => 7,8-Dihydroneopterin. Reaction R04621. No gene is listed for this step.
(7) 7,8-Dihydroneopterin => 6-(Hydroxymethyl)-7,8-dihydropterin. 7,8-Dihydroneopterin <=> Glycolaldehyde + 6-(Hydroxymethyl)-7,8-dihydropterin (R03504, EC 4.1.2.25). Catalysed by 7,8-dihydroneopterin aldolase/epimerase/oxygenase: folB (HAPS_1516).
(8) 6-(Hydroxymethyl)-7,8-dihydropterin => 6-Hydroxymethyl-7,8-dihydropterin diphosphate. ATP + 6-(Hydroxymethyl)-7,8-dihydropterin <=> AMP + 6-Hydroxymethyl-7,8-dihydropterin diphosphate (R03503, EC 2.7.6.3). Catalysed by 2-amino-4-hydroxy-6-hydroxymethyldihydropteridine diphosphokinase: folK (HAPS_0230).
(9) From the product of step 7: 6-(Hydroxymethyl)-7,8-dihydropterin => Dihydropteroate. 6-(Hydroxymethyl)-7,8-dihydropterin + 4-Aminobenzoate <=> Dihydropteroate + H2O (R03066, EC 2.5.1.15). Catalysed by dihydropteroate synthase: folP (HAPS_0946).
(10) From the product of step 8: 6-Hydroxymethyl-7,8-dihydropterin diphosphate => Dihydropteroate. 6-Hydroxymethyl-7,8-dihydropterin diphosphate + 4-Aminobenzoate <=> Diphosphate + Dihydropteroate (R03067, EC 2.5.1.15). Catalysed by dihydropteroate synthase: folP.
(11) Dihydropteroate => Dihydrofolate. ATP + Dihydropteroate + L-Glutamate <=> ADP + Orthophosphate + Dihydrofolate (R02237, EC 6.3.2.12, 6.3.2.17). Catalysed by dihydrofolate synthase / folylpolyglutamate synthase: folC (HAPS_0399).
(12) Dihydrofolate <=> Tetrahydrofolate. Tetrahydrofolate + NAD+ <=> Dihydrofolate + NADH + H+ (R00936, EC 1.5.1.3). Catalysed by dihydrofolate reductase: folA (HAPS_0682). Alternatively: Tetrahydrofolate + NADP+ <=> Dihydrofolate + NADPH + H+ (R00939, EC 1.5.1.3). Catalysed by dihydrofolate reductase: folA.

[Reaction sequence 3 (genes listed for only part of it)]
(1) GTP => Formamidopyrimidine nucleoside triphosphate. Reaction R00428. No gene is listed for this step.
(2) Formamidopyrimidine nucleoside triphosphate => 2,5-Diaminopyrimidine nucleoside triphosphate. Reaction R05046. No gene is listed for this step.
(3) 2,5-Diaminopyrimidine nucleoside triphosphate => 2,5-Diamino-6-(5'-triphosphoryl-3',4'-trihydroxy-2'-oxopentyl)-amino-4-oxopyrimidine. Reaction R05048. No gene is listed for this step.
(4) 2,5-Diamino-6-(5'-triphosphoryl-3',4'-trihydroxy-2'-oxopentyl)-amino-4-oxopyrimidine => 7,8-Dihydroneopterin 3'-triphosphate. Reaction R04639. No gene is listed for this step.
(5) 7,8-Dihydroneopterin 3'-triphosphate => 6-Carboxy-5,6,7,8-tetrahydropterin. 7,8-Dihydroneopterin 3'-triphosphate + H2O <=> 6-Carboxy-5,6,7,8-tetrahydropterin + Acetaldehyde + Triphosphate (R09959, EC 4.1.2.50). Catalysed by 6-pyruvoyltetrahydropterin/6-carboxytetrahydropterin synthase: pts (HAPS_1386).
(6) 6-Carboxy-5,6,7,8-tetrahydropterin => 7-Carboxy-7-carbaguanine. 6-Carboxy-5,6,7,8-tetrahydropterin <=> 7-Carboxy-7-carbaguanine + Ammonia (R10002, EC 4.3.99.3). Catalysed by 7-carboxy-7-deazaguanine synthase: nrdG (HAPS_1385).
(7) 7-Carboxy-7-carbaguanine => 7-Cyano-7-carbaguanine. 2 ATP + Ammonia + 7-Carboxy-7-carbaguanine <=> 2 AMP + 2 Diphosphate + 7-Cyano-7-carbaguanine (R09978, EC 6.3.4.20). Catalysed by 7-cyano-7-deazaguanine synthase: queC (HAPS_1387).
(8) 7-Cyano-7-carbaguanine => 7-Aminomethyl-7-carbaguanine. 7-Aminomethyl-7-carbaguanine + 2 NADP+ <=> 7-Cyano-7-carbaguanine + 2 NADPH + 2 H+ (R07605, EC 1.7.1.13). Catalysed by 7-cyano-7-deazaguanine reductase: queF (HAPS_0318).

[Further reactions]
GTP => 2,5-Diamino-6-(5-phospho-D-ribosylamino)pyrimidin-4(3H)-one. GTP + 4 H2O <=> Formate + 2,5-Diamino-6-(5-phospho-D-ribosylamino)pyrimidin-4(3H)-one + 2 Orthophosphate (R00425, EC 3.5.4.25). Catalysed by 3,4-dihydroxy 2-butanone 4-phosphate synthase / GTP cyclohydrolase II: ribA (HAPS_1136).
7,8-Dihydroneopterin 3'-triphosphate => 6-Pyruvoyltetrahydropterin. 7,8-Dihydroneopterin 3'-triphosphate <=> 6-Pyruvoyltetrahydropterin + Triphosphate (R04286, EC 4.2.3.12). Catalysed by 6-pyruvoyltetrahydropterin/6-carboxytetrahydropterin synthase: pts.
7,8-Dihydroneopterin => 7,8-Dihydroxanthopterin. 7,8-Dihydroneopterin + Oxygen <=> 7,8-Dihydroxanthopterin + Formate + Glycolaldehyde (R11037, EC 1.13.11.81). Catalysed by 7,8-dihydroneopterin aldolase/epimerase/oxygenase: folB.
7,8-Dihydroneopterin <=> 7,8-Dihydromonapterin (R11073, EC 5.1.99.8). Catalysed by 7,8-dihydroneopterin aldolase/epimerase/oxygenase: folB.
Dihydrofolate <=> Folate. Dihydrofolate + NAD+ <=> Folate + NADH + H+ (R02235, EC 1.5.1.3). Catalysed by dihydrofolate reductase: folA.
Folate => Tetrahydrofolate. Tetrahydrofolate + 2 NAD+ <=> Folate + 2 NADH + 2 H+ (R00937, EC 1.5.1.3). Catalysed by dihydrofolate reductase: folA.
Tetrahydrofolate <=> THF-L-glutamate. ATP + Tetrahydrofolate + L-Glutamate <=> ADP + Orthophosphate + THF-L-glutamate (R00942, EC 6.3.2.17). Catalysed by dihydrofolate synthase / folylpolyglutamate synthase: folC.
Folate => Tetrahydrofolate. Tetrahydrofolate + 2 NADP+ <=> Folate + 2 NADPH + 2 H+ (R00940, EC 1.5.1.3). Catalysed by dihydrofolate reductase: folA.
Dihydrofolate <=> Folate. Dihydrofolate + NADP+ <=> Folate + NADPH + H+ (R02236, EC 1.5.1.3). Catalysed by dihydrofolate reductase: folA.
7,8-Dihydrobiopterin => Tetrahydrobiopterin. Tetrahydrobiopterin + NADP+ <=> 7,8-Dihydrobiopterin + NADPH + H+ (R11765, EC 1.5.1.3). Catalysed by dihydrofolate reductase: folA.
Molybdoenzyme molybdenum cofactor => Guanylyl molybdenum cofactor. Molybdoenzyme molybdenum cofactor + GTP <=> Guanylyl molybdenum cofactor + Diphosphate (R11581, EC 2.7.7.77). Catalysed by molybdopterin-guanine dinucleotide biosynthesis protein: mobAB (HAPS_1809).
Chorismate => 4-Amino-4-deoxychorismate. Chorismate + L-Glutamine <=> 4-Amino-4-deoxychorismate + L-Glutamate (R01716, EC 2.6.1.85). Catalysed by para-aminobenzoate synthetase component II: trpG (HAPS_1169); para-aminobenzoate synthetase component I: pabB (HAPS_1188).
4-Amino-4-deoxychorismate => 4-Aminobenzoate. 4-Amino-4-deoxychorismate <=> 4-Aminobenzoate + Pyruvate (R05553, EC 4.1.3.38). Catalysed by 4-amino-4-deoxychorismate lyase: HAPS_1187.
THF-polyglutamate <=> THF-polyglutamate. ATP + THF-polyglutamate(n) + L-Glutamate <=> ADP + Orthophosphate + THF-polyglutamate(n+1) (R04241, EC 6.3.2.17). Catalysed by dihydrofolate synthase / folylpolyglutamate synthase: folC.

Name of this pathway: Folate biosynthesis - Glaesserella parasuis SH0165
KEGG pathway hap00790
Class: Metabolism > Metabolism of cofactors and vitamins

[Modules complete in this genome]
Molybdenum cofactor biosynthesis, GTP => molybdenum cofactor (M00880)
